LPS lipid A biosynthesis in Acaryochloris marina MBIC11017

Class: Bacterial outer membrane biogenesis. Proteins placed by automatic annotation (unreviewed entries).

Member: UDP-3-O-(3-hydroxymyristoyl)glucosamine N-acyltransferase (EC 2.3.1.191). Genes: lpxD (AM1_1350, B0C6G1)
  a UDP-3-O-[(3R)-3-hydroxyacyl]-alpha-D-glucosamine + a (3R)-hydroxyacyl-[ACP] = a UDP-2-N,3-O-bis[(3R)-3-hydroxyacyl]-alpha-D-glucosamine + holo-[ACP] + H(+) [RHEA:53836]
